L-histidine biosynthesis in Rothia nasimurium

Class: Amino-acid biosynthesis. Proteins placed by automatic annotation (unreviewed entries).

Sub-pathway: L-histidine from 5-phospho-alpha-D-ribose 1-diphosphate
Step 1 of 9: ATP phosphoribosyltransferase (EC 2.4.2.17). Genes: hisG (A7979_06360, A0A1Y1RNQ4)
  1-(5-phospho-beta-D-ribosyl)-ATP + diphosphate = 5-phospho-alpha-D-ribose 1-diphosphate + ATP [RHEA:18473]
Step 2 of 9: phosphoribosyl-ATP diphosphatase (EC 3.6.1.31). Genes: hisE (A7979_06365, A0A1Y1RMS4)
  1-(5-phospho-beta-D-ribosyl)-ATP + H2O = 1-(5-phospho-beta-D-ribosyl)-5'-AMP + diphosphate + H(+) [RHEA:22828]
Step 3 of 9: phosphoribosyl-AMP cyclohydrolase (EC 3.5.4.19); phosphoribosyl-ATP diphosphatase (EC 3.6.1.31). Genes: hisI (A7979_06275, A0A1Y1RMR7)
  1-(5-phospho-beta-D-ribosyl)-5'-AMP + H2O = 1-(5-phospho-beta-D-ribosyl)-5-[(5-phospho-beta-D-ribosylamino)methylideneamino]imidazole-4-carboxamide [RHEA:20049]
  1-(5-phospho-beta-D-ribosyl)-ATP + H2O = 1-(5-phospho-beta-D-ribosyl)-5'-AMP + diphosphate + H(+) [RHEA:22828]
Step 4 of 9: 1-(5-phosphoribosyl)-5-[(5-phosphoribosylamino)methylideneamino]imidazole-4-carboxamide isomerase (EC 5.3.1.16). Genes: hisA (A7979_07625, A0A1Y1RMF1)
  1-(5-phospho-beta-D-ribosyl)-5-[(5-phospho-beta-D-ribosylamino)methylideneamino]imidazole-4-carboxamide = 5-[(5-phospho-1-deoxy-D-ribulos-1-ylimino)methylamino]-1-(5-phospho-beta-D-ribosyl)imidazole-4-carboxamide [RHEA:15469]
Step 5 of 9: imidazole glycerol-phosphate synthase (EC 4.3.2.10). Genes: hisF (A7979_06355, A0A1Y1RNW2)
  5-[(5-phospho-1-deoxy-D-ribulos-1-ylimino)methylamino]-1-(5-phospho-beta-D-ribosyl)imidazole-4-carboxamide + L-glutamine = D-erythro-1-(imidazol-4-yl)glycerol 3-phosphate + 5-amino-1-(5-phospho-beta-D-ribosyl)imidazole-4-carboxamide + L-glutamate + H(+) [RHEA:24793]
Step 5 of 9: imidazole glycerol-phosphate synthase (EC 4.3.2.10); glutaminase (EC 3.5.1.2). Genes: hisH (A7979_07620, A0A1Y1RMC0)
  5-[(5-phospho-1-deoxy-D-ribulos-1-ylimino)methylamino]-1-(5-phospho-beta-D-ribosyl)imidazole-4-carboxamide + L-glutamine = D-erythro-1-(imidazol-4-yl)glycerol 3-phosphate + 5-amino-1-(5-phospho-beta-D-ribosyl)imidazole-4-carboxamide + L-glutamate + H(+) [RHEA:24793]
  L-glutamine + H2O = L-glutamate + NH4(+) [RHEA:15889]
Step 6 of 9: imidazoleglycerol-phosphate dehydratase (EC 4.2.1.19). Genes: hisB (A7979_07615, A0A1Y1RMA0)
  D-erythro-1-(imidazol-4-yl)glycerol 3-phosphate = 3-(imidazol-4-yl)-2-oxopropyl phosphate + H2O [RHEA:11040]
Step 7 of 9: histidinol-phosphate transaminase (EC 2.6.1.9). Genes: hisC (A7979_07610, A0A1Y1RMA7)
  L-histidinol phosphate + 2-oxoglutarate = 3-(imidazol-4-yl)-2-oxopropyl phosphate + L-glutamate [RHEA:23744]
Step 8 of 9: histidinol-phosphatase (EC 3.1.3.15). Genes: A7979_08010 (A0A1Y1RLP3)
  L-histidinol phosphate + H2O = L-histidinol + phosphate [RHEA:14465]
Step 9 of 9: histidinol dehydrogenase (EC 1.1.1.23). Genes: hisD (A7979_02555, A0A1Y1RQY0)
  L-histidinol + 2 NAD(+) + H2O = L-histidine + 2 NADH + 3 H(+) [RHEA:20641]
